Gut microbiome atlas model msp_1823: One carbon pool by folate
Organism: unclassified Sutterella (metagenomic species pangenome msp_1823)
14 reactions.
The model file names no subsystems; reactions are grouped by the subsystem or pathway that their identifiers have in BiGG, VMH, KEGG or MetaCyc, so a group may be only a fragment of its pathway.

- NADH + H+ + Dihydrofolate → NAD + Tetrahydrofolate in the cytosol. 5,6,7,8-Tetrahydrofolate:NAD+ oxidoreductase (EC 1.5.1.3), no gene assigned.
- ATP + Formate + Tetrahydrofolate → ADP + Phosphate + 10-Formyltetrahydrofolate in the cytosol. Formate:tetrahydrofolate ligase (ADP-forming) (EC 3.5.4.9, 6.3.4.3), no gene assigned.
- H2O + 5-10-Methenyltetrahydrofolate ⇌ H+ + 10-Formyltetrahydrofolate in the cytosol. 5,10-Methenyltetrahydrofolate 5-hydrolase(decyclizing) (EC 3.5.4.9, 6.3.4.3), no gene assigned.
- 10-Formyltetrahydrofolate + L-Methionyl-tRNA → H+ + Tetrahydrofolate + N-Formylmethionyl-tRNA in the cytosol. 10-Formyltetrahydrofolate:L-methionyl-tRNA N-formyltransferase (EC 2.1.2.9), no gene assigned.
- 2 NADP + Tetrahydrofolate → 2 NADPH + 2 H+ + Folate in the cytosol. dihydrofolate reductase (EC 1.5.1.3), no gene assigned.
- 2 NAD + Tetrahydrofolate ⇌ 2 NADH + 2 H+ + Folate in the cytosol. 5,6,7,8-Tetrahydrofolate:NAD+ oxidoreductase (EC 1.5.1.3), no gene assigned.
- NADPH + H+ + Dihydrofolate → NADP + Tetrahydrofolate in the cytosol. 5,6,7,8-Tetrahydrofolate:NADP+ oxidoreductase (EC 1.5.1.3), no gene assigned.
- NADP + 5-10-Methylenetetrahydrofolate ⇌ NADPH + 5-10-Methenyltetrahydrofolate in the cytosol. 5,10-methylenetetrahydrofolate:NADP+ oxidoreductase (EC 1.5.1.5), no gene assigned.
- H2O + 5-10-Methenyltetrahydrofolate + GAR → 2 H+ + Tetrahydrofolate + N-Formyl-GAR in the cytosol. rxn03005 (EC 2.1.2.2), no gene assigned.
- NADPH + H+ + 5-10-Methylenetetrahydrofolate → NADP + 5-Methyltetrahydrofolate in the cytosol. 5-methyltetrahydrofolate:NADP+ oxidoreductase (EC 1.5.1.20, 1.7.99.5), no gene assigned.
- NAD + Dihydrofolate → NADH + H+ + Folate in the cytosol. Dihydrofolate:NAD+ oxidoreductase (EC 1.5.1.3), no gene assigned.
- NADP + Dihydrofolate → NADPH + H+ + Folate in the cytosol. Dihydrofolate:NADP+ oxidoreductase (EC 1.5.1.3), no gene assigned.
- ATP + 5-Formyltetrahydrofolate → ADP + Phosphate + 5-10-Methenyltetrahydrofolate in the cytosol. 5-Formyltetrahydrofolate cyclo-ligase (ADP-forming) (EC 6.3.3.2), no gene assigned.
- NADH + H+ + 5-10-Methylenetetrahydrofolate → NAD + 5-Methyltetrahydrofolate in the cytosol. 5-methyltetrahydrofolate:NAD+ oxidoreductase (EC 1.5.1.20), no gene assigned.